One subsystem of EMBL GEMs Lactobacillus rossiae DSM 15814, a genome-scale metabolic model of Lactobacillus rossiae DSM 15814: 67 reactions and 61 genes.
The model file names no subsystems; reactions are grouped by the subsystem or pathway that their identifiers have in BiGG, VMH, KEGG or MetaCyc, so a group may be only a fragment of its pathway.

- Adenosine + H2O => Adenine + D-Ribose in the cytosol. Adenosine hydrolase (EC 3.2.2.8), encoded by WP_017260764.1.
- ATP + D-Ribose => ADP + H+ + Alpha-D-Ribose 5-phosphate in the cytosol. Ribokinase (EC 2.7.1.15), encoded by WP_017263034.1 or WP_017263035.1 or WP_026017234.1.
- Alpha-D-Ribose 1-phosphate <=> Alpha-D-Ribose 5-phosphate in the cytosol. Phosphopentomutase (EC 5.4.2, 5.4.2.2, 5.4.2.7), encoded by WP_017262854.1.
- H2O + Alpha-D-Ribose 5-phosphate => Phosphate + D-Ribose in the cytosol. Ribose 5-phosphate phosphatase, encoded by WP_017260780.1 or WP_017262849.1.
- D-Glyceraldehyde + H+ + NADH <=> Glycerol + NAD+ in the cytosol. Alcohol dehydrogenase (glycerol) (EC 1.1.1.72), encoded by WP_017263031.1.
- Glycerol + NAD+ => Dihydroxyacetone + H+ + NADH in the cytosol. Glycerol dehydrogenase (EC 1.1.1.6), encoded by WP_017260565.1.
- ATP + Glycerol => ADP + Glycerol 3-phosphate + H+ in the cytosol. Glycerol kinase (EC 2.7.1.30), encoded by WP_017261813.1.
- Glycerol 3-phosphate + NADP+ <=> Dihydroxyacetone phosphate + H+ + NADPH in the cytosol. Glycerol-3-phosphate dehydrogenase (NADP) (EC 1.1.1.94), encoded by WP_017262164.1.
- Glycerol 3-phosphate + H2O => Glycerol + Phosphate in the cytosol. Glycerol-3-phosphatase (EC 3.1.3.21), encoded by WP_017260780.1 or WP_017262849.1.
- NAD+ + Butanol <=> Butanal + H+ + NADH in the cytosol. Alcohol dehydrogenase (butanol) (EC 1.1.1, 1.1.1.-), encoded by WP_017263031.1.
- N-Acetyl-D-mannosamine + ATP => N-Acetyl-D-mannosamine 6-phosphate + ADP + H+ in the cytosol. N-acetyl-D-mannosamine kinase (EC 2.7.1.60), encoded by WP_017262162.1.
- N-Acetyl-D-mannosamine 6-phosphate <=> N-Acetyl-D-glucosamine 6-phosphate in the cytosol. N-acetylmannosamine 6-phosphate epimerase (EC 5.1.3.9), no gene assigned.
- N-Acetyl-D-glucosamine 6-phosphate + H2O => Acetate + D-Glucosamine 6-phosphate in the cytosol. N-acetylglucosamine-6-phosphate deacetylase (EC 3.5.1.25), encoded by WP_017262590.1.
- D-Glucosamine 6-phosphate + H2O => D-Fructose 6-phosphate + Ammonium in the cytosol. Glucosamine-6-phosphate deaminase (EC 3.5.99.6), encoded by WP_017262241.1.
- D-Fructose 6-phosphate + H2O => D-Fructose + Phosphate in the cytosol. D-fructose 6-phosphate phosphatase, encoded by WP_017260780.1 or WP_017262849.1.
- ATP + D-Fructose => ADP + D-Fructose 6-phosphate + H+ in the cytosol. Hexokinase (D-fructose:ATP) (EC 2.7.1.4), encoded by WP_017261008.1.
- D-Mannose 6-phosphate <=> D-Fructose 6-phosphate in the cytosol. Mannose-6-phosphate isomerase (EC 5.3.1.8), encoded by WP_017261018.1.
- D-Glucose <=> D-Fructose in the cytosol. Xylose isomerase (EC 5.3.1.5), encoded by WP_017261051.1.
- D Arabinose <=> D-Ribulose in the cytosol. L-fucose isomerase (EC 5.3.1.3), encoded by WP_017261193.1.
- L-Arabinose <=> L-Ribulose in the cytosol. L-arabinose isomerase (EC 5.3.1.4), encoded by WP_017263011.1.
- ATP + L-Ribulose => ADP + H+ + L-Ribulose 5-phosphate in the cytosol. L-ribulokinase (L-ribulose) (EC 2.7.1.16), encoded by WP_017261894.1 or WP_017263013.1.
- L-Ribulose 5-phosphate <=> D-Xylulose 5-phosphate in the cytosol. L-ribulose-phosphate 4-epimerase (EC 5.1.3.4), encoded by WP_017263012.1.
- L-Arginine + H2O => L-Citrulline + Ammonium in the cytosol. Arginine deiminase (EC 3.5.3.6), encoded by WP_017262954.1.
- L-ascorbate-6-phosphate + H2O => 3-keto-L-gulonate-6-phosphate + H+ in the cytosol. L-ascorbate 6-phosphate lactonase (EC 3.1.1.-), encoded by WP_017260712.1 or WP_017262481.1.
- 3-keto-L-gulonate-6-phosphate + H+ => CO2 + L-Xylulose 5-phosphate in the cytosol. 3-keto-L-gulonate 6-phosphate decarboxylase (EC 4.1.1.85), encoded by WP_017262485.1.
- L-Xylulose 5-phosphate => L-Ribulose 5-phosphate in the cytosol. L-xylulose 5-phosphate 3-epimerase (EC 5.1.3.22), encoded by WP_051254419.1.
- Cytidine + H2O => Cytosine + D-Ribose in the cytosol. Cytidine hydrolase (EC 3.2.2.8), encoded by WP_017260376.1 or WP_017260764.1 or WP_017262987.1 or WP_017263028.1.
- 2-Dehydro-3-deoxy-D-gluconate + ATP => 2-Dehydro-3-deoxy-D-gluconate 6-phosphate + ADP + H+ in the cytosol. 2-dehydro-3-deoxygluconokinase (EC 2.7.1.45), encoded by WP_017260721.1.
- ATP + Deoxyribose => 2-Deoxy-D-ribose 5-phosphate + ADP + H+ in the cytosol. Deoxyribokinase (EC 2.7.1.15), encoded by WP_017263035.1 or WP_026017234.1.
- 2-Deoxy-D-ribose 5-phosphate => Acetaldehyde + Glyceraldehyde 3-phosphate in the cytosol. Deoxyribose-phosphate aldolase (EC 4.1.2.4), encoded by WP_017262853.1.
- 2-Deoxy-D-ribose 1-phosphate <=> 2-Deoxy-D-ribose 5-phosphate in the cytosol. Phosphopentomutase 2 (deoxyribose) (EC 5.4.2.7), encoded by WP_017262854.1.
- H2O + Sucrose 6-phosphate => D-Fructose + D-Glucose 6-phosphate in the cytosol. Beta-fructofuranosidase (EC 3.2.1.26), encoded by WP_017262905.1.
- D-Glucose 1-phosphate <=> D-Glucose 6-phosphate in the cytosol. Phosphoglucomutase (EC 5.4.2.5), encoded by WP_017260752.1 or WP_017262239.1.
- D-Glucose 6-phosphate + UDPglucose => H+ + Alpha,alpha'-Trehalose 6-phosphate + UDP in the cytosol. Alpha,alpha-trehalose-phosphate synthase (UDP-forming) (EC 2.4.1.15), no gene assigned.
- H2O + Alpha,alpha'-Trehalose 6-phosphate => D-Glucose 6-phosphate + D-Glucose in the cytosol. Trehalose-6-phosphate hydrolase (EC 3.2.1.93), encoded by WP_017261281.1.
- H2O + Melibiose => D-Galactose + D-Glucose in the cytosol. A-galactosidase (melibiose) (EC 3.2.1.22), encoded by WP_017260470.1 or WP_017261402.1.
- ATP + D-Galactose <=> ADP + Alpha-D-Galactose 1-phosphate + H+ in the cytosol. Galactokinase (EC 2.7.1.6), encoded by WP_017262213.1.
- Alpha-D-Galactose 1-phosphate + UDPglucose <=> D-Glucose 1-phosphate + UDPgalactose in the cytosol. UDPglucose--hexose-1-phosphate uridylyltransferase (EC 2.7.7.12), no gene assigned.
- UDPglucose <=> UDPgalactose in the cytosol. UDPglucose 4-epimerase (EC 5.1.3.2), encoded by WP_017262133.1 or WP_017262178.1.
- ATP + D-Gluconate => 6-Phospho-D-gluconate + ADP + H+ in the cytosol. Gluconokinase (EC 2.7.1.12), encoded by WP_017262725.1.
- (3S)-3-Hydroxyadipyl-CoA + NAD+ <=> H+ + NADH + 3-Oxoadipyl-CoA in the cytosol. 3-hydroxyadipyl-CoA dehydrogenase (NAD+) (EC 1.1.1.35), no gene assigned.
- H+ + Hydroxypyruvate + NADH => (R)-Glycerate + NAD+ in the cytosol. Hydroxypyruvate reductase (NADH) (EC 1.1.1.81), encoded by WP_017261300.1 or WP_017261625.1 or WP_017262069.1.
- Myo-Inositol + NADP+ <=> H+ + NADPH + 2-Inosose in the cytosol. Ketoinositol reductase, encoded by WP_017260705.1 or WP_026017030.1.
- H2O + Lactose => D-Galactose + D-Glucose in the cytosol. B-galactosidase (EC 3.2.1.23), encoded by WP_017260980.1.
- H2O + L-Lactaldehyde + NAD+ => 2 H+ + L-Lactate + NADH in the cytosol. Lactaldehyde dehydrogenase (EC 1.2.1.22), encoded by WP_017260889.1.
- H+ + L-Lactaldehyde + NADH <=> (S)-Propane-1,2-diol + NAD+ in the cytosol. Lacaldehyde reductase (S-propane-1,2-diol forming) (EC 1.1.1.77), encoded by WP_017263031.1.
- (S)-Propane-1,2-diol => H2O + Propanal in the cytosol. Propanediol dehydratase (EC 4.2.1.28), encoded by WP_017262914.1 and WP_017262915.1 and WP_017262916.1.
- H2O + Maltoheptaose => D-Glucose + Maltohexaose in the cytosol. Maltodextrin glucosidase (maltoheptaose) (EC 3.2.1.20), encoded by WP_017261281.1 or WP_017261402.1.
- H2O + Maltohexaose => D-Glucose + Maltopentaose in the cytosol. Maltodextrin glucosidase (maltohexaose) (EC 3.2.1.20), encoded by WP_017261281.1 or WP_017261402.1.
- H2O + Maltopentaose => D-Glucose + Maltotetraose in the cytosol. Maltodextrin glucosidase (maltopentaose) (EC 3.2.1.74), encoded by WP_017261281.1 or WP_017261402.1.
- H2O + Maltotetraose => D-Glucose + Maltotriose in the cytosol. Maltodextrin glucosidase (maltotetraose), encoded by WP_017261281.1 or WP_017261402.1.
- H2O + Maltotriose => D-Glucose + Maltose in the cytosol. Maltodextrin glucosidase (maltotriose) (EC 3.2.1.20), encoded by WP_017261281.1 or WP_017261402.1.
- 2-Phosphoglycolate + H2O => Glycolate + Phosphate in the cytosol. Phosphoglycolate phosphatase (EC 3.1.3.18), encoded by WP_017260752.1 or WP_017262504.1.
- Glycolate + Ubiquinone-8 => Glyoxylate + Ubiquinol-8 in the cytosol. Glycolate oxidase, encoded by WP_017260659.1.
- Glycolate + Menaquinone 8 => Glyoxylate + Menaquinol 8 in the cytosol. Glycolate oxidase, encoded by WP_017260659.1.
- 2-Demethylmenaquinone 8 + Glycolate => 2-Demethylmenaquinol 8 + Glyoxylate in the cytosol. Glycolate oxidase, encoded by WP_017260659.1.
- D-Mannose 1-phosphate <=> D-Mannose 6-phosphate in the cytosol. Phosphomannomutase (EC 5.4.2.8), encoded by WP_017262167.1.
- H2O + D-Mannose 6-phosphate => D-Mannose + Phosphate in the cytosol. Mannose 6-phosphate phosphatase, encoded by WP_017260780.1 or WP_017262849.1 or WP_026017064.1.
- 2-Oxobutanoate + CoA + Ferredoxin (oxidized form 4:2) <=> CO2 + H+ + Propanoyl-CoA + Ferredoxin (reduced form 4:2) in the cytosol. Pyruvate synthase, no gene assigned.
- Phosphate + Propanoyl-CoA => CoA + Propanoyl phosphate in the cytosol. Phosphate acetyltransferase (EC 2.3.1.8), encoded by WP_017262230.1.
- ADP + Propanoyl phosphate <=> ATP + Propionate (n-C3:0) in the cytosol. Propionate kinase (EC 2.7.2.15), encoded by WP_017261151.1 or WP_017262931.1.
- ATP + CoA + Propionate (n-C3:0) => ADP + Phosphate + Propanoyl-CoA in the cytosol. Acetate-CoA ligase (ADP-forming) (EC 6.2.1.13), no gene assigned.
- H2O + Sucrose => D-Fructose + D-Glucose in the cytosol. Sucrose hydrolyzing enzyme (EC 3.2.1.48), encoded by WP_017261281.1 or WP_017262905.1.
- H2O + Uridine => D-Ribose + Uracil in the cytosol. Uridine hydrolase (EC 3.2.2.3), encoded by WP_017260376.1 or WP_017260764.1 or WP_017262987.1 or WP_017263028.1.
- D-Xylose <=> D-Xylulose in the cytosol. Xylose isomerase (EC 5.3.1.5), encoded by WP_017261051.1.
- ATP + D-Xylulose => ADP + H+ + D-Xylulose 5-phosphate in the cytosol. Xylulokinase (EC 2.7.1.17), encoded by WP_017261052.1.
- ATP + L-Xylulose => ADP + H+ + L-Xylulose 5-phosphate in the cytosol. L-xylulokinase (EC 2.7.1.53), encoded by WP_017262973.1.

Genes: WP_017260764.1, WP_017262590.1, WP_017263031.1, WP_017262162.1, WP_017261193.1, WP_017263011.1, WP_017262954.1, WP_017260712.1, WP_017262481.1, WP_017260376.1, WP_017262987.1, WP_017263028.1, WP_017260721.1, WP_017263035.1, WP_026017234.1, WP_017262853.1, WP_017260780.1, WP_017262849.1, WP_017262905.1, WP_017262164.1, WP_017262241.1, WP_017262213.1, WP_017260470.1, WP_017261402.1, WP_017260565.1, WP_017260659.1, WP_017261813.1, WP_017262725.1, WP_017261008.1, WP_017261300.1, WP_017261625.1, WP_017262069.1, WP_017260705.1, WP_026017030.1, WP_017262485.1, WP_017260980.1, WP_017260889.1, WP_017261018.1, WP_017261281.1, WP_026017064.1, WP_017260752.1, WP_017262504.1, WP_017262239.1, WP_017262167.1, WP_017261151.1, WP_017262931.1, WP_017262914.1, WP_017262915.1, WP_017262916.1, WP_017262854.1, WP_017262230.1, WP_017263034.1, WP_017261894.1, WP_017263013.1, WP_017263012.1, WP_017262133.1, WP_017262178.1, WP_051254419.1, WP_017261051.1, WP_017261052.1, WP_017262973.1

Subsystem: Alternate Carbon Metabolism